Organism: Aspergillus sergii. Proteins placed by automatic annotation (unreviewed entries).

Sub-pathway: S-methyl-5-thio-alpha-D-ribose 1-phosphate from S-methyl-5'-thioadenosine (phosphorylase route)
Step 1 of 1: S-methyl-5'-thioadenosine phosphorylase (EC 2.4.2.28). Genes: BDV39DRAFT_188713 (A0A5N6XKD0)
  S-methyl-5'-thioadenosine + phosphate = 5-(methylsulfanyl)-alpha-D-ribose 1-phosphate + adenine [RHEA:11852]

Sub-pathway: L-methionine from S-methyl-5-thio-alpha-D-ribose 1-phosphate
Step 1 of 6: S-methyl-5-thioribose-1-phosphate isomerase (EC 5.3.1.23). Genes: MRI1 (BDV39DRAFT_188006, A0A5N6WLG7)
  5-(methylsulfanyl)-alpha-D-ribose 1-phosphate = 5-(methylsulfanyl)-D-ribulose 1-phosphate [RHEA:19989]
Step 2 of 6: methylthioribulose 1-phosphate dehydratase (EC 4.2.1.109). Genes: MDE1 (BDV39DRAFT_68928, A0A5N6X5R4)
  5-(methylsulfanyl)-D-ribulose 1-phosphate = 5-methylsulfanyl-2,3-dioxopentyl phosphate + H2O [RHEA:15549]
Step 5 of 6: acireductone dioxygenase (Ni(2+)-requiring) (EC 1.13.11.53); acireductone dioxygenase (Fe(2+)-requiring) (EC 1.13.11.54). Genes: ADI1 (BDV39DRAFT_187152, A0A5N6WJ11)
  1,2-dihydroxy-5-(methylsulfanyl)pent-1-en-3-one + O2 = 3-(methylsulfanyl)propanoate + CO + formate + 2 H(+) [RHEA:14161]
  1,2-dihydroxy-5-(methylsulfanyl)pent-1-en-3-one + O2 = 4-methylsulfanyl-2-oxobutanoate + formate + 2 H(+) [RHEA:24504]

Pathway: L-methionine biosynthesis via salvage pathway (amino-acid biosynthesis) in Aspergillus sergii.
